Selenocysteinyl-tRNA(Sec) biosynthesis in Pectinatus brassicae

Class: Aminoacyl-tRNA biosynthesis. Proteins placed by automatic annotation (unreviewed entries).

Sub-pathway: L-seryl-tRNA(Sec) from L-serine and tRNA(Sec)
Step 1 of 1: serine--tRNA ligase (EC 6.1.1.11). Genes: serS (HNR32_000224, A0A840UG02)
  tRNA(Ser) + L-serine + ATP = L-seryl-tRNA(Ser) + AMP + diphosphate + H(+) [RHEA:12292]
  tRNA(Sec) + L-serine + ATP = L-seryl-tRNA(Sec) + AMP + diphosphate + H(+) [RHEA:42580]
